One subsystem of 52773.3 (emmamglass/Bacterial_Pathogens_GENRE_Database), a genome-scale metabolic model of Schaalia meyeri: 10 reactions and 16 genes.
The model file names no subsystems; reactions are grouped by the subsystem or pathway that their identifiers have in BiGG, VMH, KEGG or MetaCyc, so a group may be only a fragment of its pathway.
Gene identifiers with a prefix, such as soo:FBF35_06770, appear to be sequence matches in KEGG and can belong to other species.

reaction | equation | compartment | EC | gene rule | PMID
(S)-2,3,4,5-tetrahydropyridine-2,6-dicarboxylate:NAD(P)+ oxidoreductase | tetrahydrodipicolinate + NAD ⇌ Dihydrodipicolinate + NADH + H+ | cytosol | 1.3.1.26 | soo:FBF35_06770 | -
(S)-2,3,4,5-tetrahydropyridine-2,6-dicarboxylate:NAD(P)+ oxidoreductase | NADP + tetrahydrodipicolinate ⇌ NADPH + H+ + Dihydrodipicolinate | cytosol | 1.3.1.26 | soo:FBF35_06770 | -
N-Succinyl-LL-2,6-diaminoheptanedioate amidohydrolase | N-Succinyl-L-2,6-diaminopimelate + H2O ⇌ LL-2,6-Diaminopimelate + Succinate | cytosol | 3.5.1.18 | sagn:W903_1634 or amy:ADJ76_05505 | -
DAPE | LL-2,6-Diaminopimelate ⇌ meso-2,6-Diaminopimelate | cytosol | 5.1.1.7 | amy:ADJ76_01985 | -
DAP-decarboxylase | meso-2,6-Diaminopimelate + H+ → CO2 + L-Lysine | cytosol | 4.1.1.20 | amy:ADJ76_04960 | -
Udp-N-Acetylmuramoyl-L-Alanyl-D-Glutamate:(L)-Meso-2,6-Diaminoheptanedioate Gamma-Ligase (Adp-Forming) | UDP-N-acetylmuramoyl-L-alanyl-D-glutamate + ATP + meso-2,6-Diaminopimelate → UDP-N-acetylmuramoyl-L-alanyl-D-gamma-glutamyl-meso-2-6-diaminopimelate + ADP + Phosphate + H+ | cytosol | 6.3.2.13 | smur:BWP33_05770 or amy:ADJ76_03095 or nca:Noca_3068 | -
UDP-N-acetylmuramoyl-L-alanyl-D-glutamyl-meso-2,6-diaminopimeloyl-D-alanyl-D-alanine synthetase | ATP + Ala-Ala + UDP-N-acetylmuramoyl-L-alanyl-D-gamma-glutamyl-meso-2-6-diaminopimelate ⇌ ADP + Phosphate + H+ + UDP-N-acetylmuramoyl-L-alanyl-D-glutamyl-6-carboxy-L-lysyl-D-alanyl- D-alanine | cytosol | 6.3.2.10, 6.3.2.15 | amy:ADJ76_02080 or slac:SKTS_14590 or hmo:HM1_1592 | -
2-Aminoadipic Aminotransferase | L-2-Aminoadipate + 2-Oxoglutarate ⇌ 2-Oxoadipate + L-Glutamate | cytosol | 2.6.1.39 | clb:Clo1100_2190 or amy:ADJ76_07755 or sti:Sthe_2225 or scd:Spica_0930 | -
N-Succinyl-L-2,6-Diaminoheptanedioate:2-Oxoglutarate Amino-Transferase | 2-Oxoglutarate + N-Succinyl-L-2,6-diaminopimelate ⇌ L-Glutamate + N-Succinyl-L-2-amino-6-oxopimelate | cytosol | 2.6.1.17 | - | -
Succinyl-Coa:2,3,4,5-Tetrahydropyridine-2,6-Dicarboxylate N-Succinyltransferase | H2O + Succinyl-CoA + tetrahydrodipicolinate ⇌ N-Succinyl-L-2-amino-6-oxopimelate + CoA | cytosol | 2.3.1.117 | amy:ADJ76_01280 | -

Genes: soo:FBF35_06770, sagn:W903_1634, amy:ADJ76_05505, clb:Clo1100_2190, amy:ADJ76_07755, sti:Sthe_2225, scd:Spica_0930, amy:ADJ76_04960, smur:BWP33_05770, amy:ADJ76_03095, nca:Noca_3068, amy:ADJ76_01985, amy:ADJ76_02080, slac:SKTS_14590, hmo:HM1_1592, amy:ADJ76_01280

Subsystem: Lysine biosynthesis